MapMan bin: Protein biosynthesis > organelle machinery > mitochondrial ribosome > small ribosomal subunit proteome > component mtRPS5
Species: Cardamine hirsuta
Database: MapMan bin assignment (PLAZA 5.0)
Identifier: 17.7.1.2.4
Parent bin: Protein biosynthesis > organelle machinery > mitochondrial ribosome > small ribosomal subunit proteome

Genes assigned to this bin (1):
- CARHR056280
